One subsystem of AGORA2 Leuconostoc carnosum JB16, a genome-scale metabolic model of Leuconostoc carnosum JB16, version 2.01: 11 reactions and 8 genes.
Reactions are grouped by the subsystem they have in other AGORA2 strains.

- chorismate + L-glutamine → 4-amino-4-deoxychorismate + L-glutamate in the cytoplasm. 4-amino-4-deoxychorismate synthase (EC 2.6.1.85), encoded by C270_RS03865.
- ATP + Dihydropteroate + L-glutamate → ADP + 7,8-Dihydrofolate + proton + hydrogenphosphate in the cytoplasm. dihydrofolate synthase (EC 6.3.2.12), encoded by C270_RS03615 and C270_RS03615.
- 7,8-Dihydrofolate + Nicotinamide adenine dinucleotide phosphate ⇌ Folate + Nicotinamide adenine dinucleotide phosphate - reduced in the cytoplasm. dihydrofolate reductase (EC 1.5.1.3), encoded by C270_RS04775.
- 7,8-Dihydrofolate + proton + Nicotinamide adenine dinucleotide phosphate - reduced ⇌ Nicotinamide adenine dinucleotide phosphate + 5,6,7,8-Tetrahydrofolate in the cytoplasm. Dihydrofolate Reductase (EC 1.5.1.3), encoded by C270_RS04775.
- ATP + L-glutamate + 5,6,7,8-Tetrahydrofolate → ADP + proton + hydrogenphosphate + Tetrahydrofolyl-[Glu](2) in the cytoplasm. TetrahydrofolateL-glutamate gamma-ligase (ADP-forming) (EC 6.3.2.17), encoded by C270_RS03615 and C270_RS03615.
- ATP + Formate + 5,6,7,8-Tetrahydrofolate → 10-Formyltetrahydrofolate + ADP + hydrogenphosphate in the cytoplasm. Formate-Tetrahydrofolate Ligase (EC 6.3.2.17), encoded by C270_RS05140.
- 10-Formyltetrahydrofolate + ATP + 4 L-glutamate → 10-formyltetrahydrofolate-[Glu](5) + ADP + 3 Water + proton + hydrogenphosphate in the cytoplasm. Folylpolyglutamate Synthetase (10Fthf) (EC 6.3.2.17), encoded by C270_RS03615 and C270_RS03615.
- Water + 5,10-Methenyltetrahydrofolate ⇌ 10-Formyltetrahydrofolate + proton in the cytoplasm. Methenyltetrahydrofolate Cyclohydrolase (EC 3.5.4.9), encoded by C270_RS05140 or (C270_RS02265 and C270_RS02265).
- 5-formyltetrahydrofolate(2-) + ATP → ADP + 5,10-Methenyltetrahydrofolate + hydrogenphosphate in the cytoplasm. 5-Formethyltetrahydrofolate Cyclo-Ligase (EC 6.3.3.2), encoded by C270_RS08215 or C270_RS04640.
- 5,10-Methylenetetrahydrofolate + Nicotinamide adenine dinucleotide phosphate ⇌ 5,10-Methenyltetrahydrofolate + Nicotinamide adenine dinucleotide phosphate - reduced in the cytoplasm. Methylenetetrahydrofolate Dehydrogenase (NADP) (EC 1.5.1.5), encoded by C270_RS02265 and C270_RS02265.
- 5-Methyltetrahydrofolate + Nicotinamide adenine dinucleotide phosphate ⇌ 2 proton + 5,10-Methylenetetrahydrofolate + Nicotinamide adenine dinucleotide phosphate - reduced in the cytoplasm. methylenetetrahydrofolate reductase NADPH2 (EC 1.5.1.20), encoded by C270_RS05420.

Genes: C270_RS03865, C270_RS04775, C270_RS03615, C270_RS08215, C270_RS04640, C270_RS05140, C270_RS05420, C270_RS02265

Subsystem: Folate metabolism